Organism: Pelagerythrobacter marensis KCTC 22370, genome GCF_001028625.1 (Alphaproteobacteria); 5 of 11 orthologous groups of one pathway present.

- Gdh, Glucose 1-dehydrogenase (COG1063; EC 1.1.1.47): AM2010_RS09800 (WP_047807889.1, 393 aa), AM2010_RS11005 (WP_201784050.1, 685 aa), AM2010_RS12245 (WP_047807309.1, 358 aa)
- Gld, Glucose 1-dehydrogenase (COG2303; EC 1.1.5.9): AM2010_RS10505 (WP_047807019.1, 528 aa)
- Gad, Gluconate dehydratase (COG4948; EC 4.2.1.39): AM2010_RS03375 (WP_047805876.1, 329 aa), AM2010_RS04715 (WP_047806095.1, 386 aa)
- CutA, Glyceraldehyde dehydrogenase large chain (COG1529; EC 1.2.99.8): AM2010_RS13185 (WP_047807460.1, 772 aa)
- CutC, Glyceraldehyde dehydrogenase small chain (COG2080; EC 1.2.99.8): AM2010_RS01150 (WP_047805519.1, 184 aa)
Not found in this genome: Gnl (COG3386), GntK (COG3265), GntF (COG1070), CutB (COG1319), GckA (COG2379), GarK (COG1929)

Pathway or system: Non-phosphorylated Entner-Doudoroff pathway.
